Homologous recombination - Malassezia restricta
KEGG pathway mrt03440
Organism: Malassezia restricta (Eukaryotes > Fungi > Basidiomycetes > Malasseziomycetes)
The steps and any description are KEGG's general ones. This genome's genes are matched to them by orthology.
Class: Genetic Information Processing > Replication and repair

Homologous recombination (HR) is essential for the accurate repair of DNA double-strand breaks (DSBs), potentially lethal lesions. HR takes place in the late S-G2 phase of the cell cycle and involves the generation of a single-stranded region of DNA, followed by strand invasion, formation of a Holliday junction, DNA synthesis using the intact strand as a template, branch migration and resolution. It is investigated that RecA/Rad51 family proteins play a central role. The breast cancer susceptibility protein Brca2 and the RecQ helicase BLM (Bloom syndrome mutated) are tumor suppressors that maintain genome integrity, at least in part, through HR.

Interactions and regulation (reference wiring, genes placed by orthology):
Key: -> activation, -| inhibition, => induced expression, =| repressed expression, --- binding, -+- dissociation, ..> indirect effect, -/- lost interaction, ... state change.
MRET_3539 [BRCA2] --- MRET_0038 [SHFM1]

Genes:
MRET_1932: double-strand break repair protein MRE11 [K10865]
MRET_3539: breast cancer 2 susceptibility protein [K08775]
MRET_0038: 26 proteasome complex subunit DSS1 [K10881]
MRET_3532: replication factor A1 [K07466]
MRET_0351: replication factor A2 [K10739]
MRET_1327: replication factor A3 [K10740]
MRET_0325: DNA repair protein RAD51 [K04482]
MRET_3842: DNA repair and recombination protein RAD52 [K10873]
MRET_3961: DNA repair and recombination protein RAD54 and RAD54-like protein [K10875; EC 5.6.2.-]
MRET_0551: DNA repair and recombination protein RAD54B [K10877; EC 5.6.2.-]
MRET_4238: DNA polymerase delta subunit 1 [K02327; EC 2.7.7.7]
MRET_2241: DNA polymerase delta subunit 2 [K02328]
MRET_4194: DNA topoisomerase III [K03165; EC 5.6.2.1]
MRET_0875: crossover junction endonuclease MUS81 [K08991; EC 3.1.22.-]
